Peptidoglycan recycling in Knoellia koreensis

Class: Cell wall biogenesis. Proteins placed by automatic annotation (unreviewed entries).

Member: anhydro-N-acetylmuramic acid kinase (EC 2.7.1.170). Genes: anmK (HJG52_17920, A0A849HDR0)
  1,6-anhydro-N-acetyl-beta-muramate + ATP + H2O = N-acetyl-D-muramate 6-phosphate + ADP + H(+) [RHEA:24952]
